Entner-Doudoroff pathway in Lentzea guizhouensis

Class: Carbohydrate metabolism. Proteins placed by automatic annotation (unreviewed entries).

Member: phosphogluconate dehydratase (EC 4.2.1.12). Genes: edd (BBK82_01940, A0A1B2HBC2)
  6-phospho-D-gluconate = 2-dehydro-3-deoxy-6-phospho-D-gluconate + H2O [RHEA:17277]
